Organism: Erythranthe guttata. Proteins placed by automatic annotation (unreviewed entries).

Sub-pathway: L-glutamate from 2-oxoglutarate and L-glutamine (NAD(+) route)
Step 1 of 1: glutamate synthase (NADH) (EC 1.4.1.14). Genes: MIMGU_mgv1a000037mg (A0A022Q930)
  2 L-glutamate + NAD(+) = L-glutamine + 2-oxoglutarate + NADH + H(+) [RHEA:13753]

Pathway: L-glutamate biosynthesis via GLT pathway (amino-acid biosynthesis) in Erythranthe guttata.
